Flavobacterium_frigidarium_A8_bc54_testmultiplegenomes (TheMEMOLab/SalmonMicrobialGenomeAtlas_SMGA): Nucleotide salvage pathway
Organism: Flavobacterium frigidarium
4 reactions and 4 genes.

1. Adenine Phosphoribosyltransferase, EC 2.4.2.7, 2.4.2.8
   Adenine + 5-Phospho-alpha-D-ribose 1-diphosphate → AMP + Diphosphate  (cytosol)
   Genes: Flavobacterium_frigidarium_A8_bc54__testmultiplegenomes.RAST.CDS.3473

2. Guanine Phosphoribosyltransferase, EC 2.4.2.22, 2.4.2.7, 2.4.2.8
   Guanine + 5-Phospho-alpha-D-ribose 1-diphosphate → GMP + Diphosphate  (cytosol)
   Genes: Flavobacterium_frigidarium_A8_bc54__testmultiplegenomes.RAST.CDS.1668

3. Hypoxanthine Phosphoribosyltransferase (Hypoxanthine), EC 2.4.2.8
   Hypoxanthine + 5-Phospho-alpha-D-ribose 1-diphosphate → IMP + Diphosphate  (cytosol)
   Genes: Flavobacterium_frigidarium_A8_bc54__testmultiplegenomes.RAST.CDS.1668

4. uracil phosphoribosyltransferase, EC 2.4.2.9
   5-Phospho-alpha-D-ribose 1-diphosphate + uracil → Diphosphate + UMP  (cytosol)
   Genes: Flavobacterium_frigidarium_A8_bc54__testmultiplegenomes.RAST.CDS.3217 and Flavobacterium_frigidarium_A8_bc54__testmultiplegenomes.RAST.CDS.902

Genes: Flavobacterium_frigidarium_A8_bc54__testmultiplegenomes.RAST.CDS.3473, Flavobacterium_frigidarium_A8_bc54__testmultiplegenomes.RAST.CDS.1668, Flavobacterium_frigidarium_A8_bc54__testmultiplegenomes.RAST.CDS.3217, Flavobacterium_frigidarium_A8_bc54__testmultiplegenomes.RAST.CDS.902